# Itgb1bp1
Organism: Mus musculus (translated from human by orthology)
Identifier: O35671
Protein name: Integrin beta-1-binding protein 1

Regulation collected from pathway and interaction resources:
- Camk2a (Calcium/calmodulin-dependent protein kinase type II subunit alpha) activates Itgb1bp1 [HPRD, HPRD-phos, PhosphoPoint, PhosphoSite, SIGNOR, iPTMnet, phosphoELM; PMID 9813144]
- Phosphorylation at Ser10 by Pak4 [PhosphoSite, REACH, Sparser; PMID 32005669]; Pak6 [PhosphoSite]
- Phosphorylation at Thr38 by Camk2a [HPRD, KEA, PhosphoSite, SIGNOR, phosphoELM; PMID 9813144]
- Binding partners, no direction known: Lrp1 [Adhesome, HPRD, Lit-BM-17; PMID 10827173]; Nme2 [IntAct, Lit-BM-17; PMID 11919189]